Metabolism of Angiotensinogen to Angiotensins

Organism: Bos taurus
Source: Reactome R-BTA-2022377; GO: angiotensin maturation (GO:0002003)

Inferred computationally, by protein orthology, from the curated human pathway; names of forms and residue numbers follow that pathway's proteins.

Parent pathway: Peptide hormone metabolism

Evidence (PubMed): 20380117, 18793332, 21499495, 21956534, 12676165, 21945916, 20418269, 22389749, 17229979, 22410251, 17509892

Steps, following the curated links (steps without a link are placed after those that make their inputs):

(1) Prorenin Bound to Renin Receptor Hydrolyzes Angiotensinogen to Yield Angiotensin I
Inputs: H2O + AGT
Outputs: AGT(25-34)
Compartment: extracellular region
Catalyst: Prorenin-Prorenin Receptor [plasma membrane], aspartic-type endopeptidase activity (active unit: REN(24-406)) (EC 3.4.23.-)
Inhibitors (-): aliskiren
Where:
  Prorenin-Prorenin Receptor = complex of REN(24-406), ATP6AP2
  aliskiren = aliskiren [Guide to Pharmacology:4812]
Evidence (PubMed): 22193701, 12927775, 12045255
Followed by: step 14, step 8, step 6, step 7, step 5, step 15, step 4, step 11

(2) Renin Bound to Renin Receptor Hydrolyzes Angiotensinogen to Yield Angiotensin I
Inputs: H2O + AGT
Outputs: AGT(25-34)
Compartment: extracellular region
Catalyst: Renin:Prorenin Receptor [plasma membrane], aspartic-type endopeptidase activity (active unit: REN) (EC 3.4.23.-)
Activators (+): Renin:Prorenin Receptor [plasma membrane]
Inhibitors (-): aliskiren
Where:
  Renin:Prorenin Receptor = complex of Renin, ATP6AP2
  Renin = any of REN, CTSD(65-412)
Evidence (PubMed): 22193701, 12927775, 12045255
Followed by: step 14, step 8, step 6, step 7, step 5, step 15, step 4, step 11

(3) Renin Hydrolyzes Angiotensinogen to Yield Angiotensin I
Inputs: H2O + AGT
Outputs: AGT(25-34)
Compartment: extracellular region
Catalyst: Renin, aspartic-type endopeptidase activity (EC 3.4.23.-)
Inhibitors (-): aliskiren
Evidence (PubMed): 20380117, 4360430, 4322712, 4330891, 22193701, 12927775, 12045255, 4289389
Followed by: step 14, step 8, step 6, step 7, step 5, step 15, step 4, step 11

(4) Angiotensin-converting Enzyme Hydrolyzes Angiotensin I to Yield Angiotensin II
Inputs: H2O + AGT(25-34)
Outputs: AGT(25-32)
Compartment: extracellular region
Catalyst: ACE(30-1306):Zn2+ [plasma membrane], metallodipeptidase activity
Activators (+): Cl-
Where:
  ACE(30-1306):Zn2+ = complex of Zn2+, ACE(30-1306)
Evidence (PubMed): 12540854, 2846041, 6270633, 1848554, 2558510, 10536878, 1851160, 6269175, 1668266, 3017438
Followed by: step 9, step 10
Leads on, in another pathway, to: AGT(25-32) binds to AGTR2 (in Peptide ligand-binding receptors); AGT(25-32) binds to AGTR1 (in Peptide ligand-binding receptors)

(5) Chymase Hydrolyzes Angiotensin I to Yield Angiotensin II
Inputs: H2O + AGT(25-34)
Outputs: AGT(25-32)
Compartment: extracellular region
Catalyst: CMA1 (CMA1B), serine-type peptidase activity
Evidence (PubMed): 2266130, 11502696, 6807977, 10899625
Followed by: step 9, step 10

(6) Secreted Angiotensin-converting Enzyme Hydrolyzes Angiotensin I to Yield Angiotensin II
Inputs: H2O + AGT(25-34)
Outputs: AGT(25-32)
Compartment: extracellular region
Catalyst: ACE(30-1232):Zn2+, metallodipeptidase activity
Activators (+): Cl-
Inhibitors (-): ACEIs:ACE(30-1232)
Where:
  ACE(30-1232):Zn2+ = complex of ACE(30-1232), Zn2+
  ACEIs:ACE(30-1232) = complex of ACE(30-1232), ACEIs
  ACEIs = any of benazeprilat, captopril, cilazaprilat, enalaprilat (anhydrous), fosinoprilat, imidaprilat, lisinopril, perindoprilat, quinaprilat, ramiprilat, spiraprilat, trandolaprilat, zofenoprilat, delapril diacid, moexiprilat, temocaprilat
  benazeprilat = benazeprilat [Guide to Pharmacology:6375]
  captopril = captopril [Guide to Pharmacology:5158]
  cilazaprilat = cilazaprilat [Guide to Pharmacology:6461]
  enalaprilat (anhydrous) = enalaprilat [Guide to Pharmacology:6332]
  fosinoprilat = fosinoprilat [Guide to Pharmacology:6457]
  imidaprilat = imidaprilat [Guide to Pharmacology:6378]
  lisinopril = lisinopril [Guide to Pharmacology:6360]
  perindoprilat = perindoprilat [Guide to Pharmacology:6373]
  quinaprilat = quinaprilat [Guide to Pharmacology:6352]
  ramiprilat = ramiprilat [Guide to Pharmacology:6344]
  spiraprilat = spiraprilat [Guide to Pharmacology:6576]
  trandolaprilat = trandolaprilat [Guide to Pharmacology:6455]
  zofenoprilat = zofenoprilat [Guide to Pharmacology:6463]
  delapril diacid = Delapril diacid [PubChem Compound:5488746]
  moexiprilat = moexiprilat [Guide to Pharmacology:6572]
  temocaprilat = Temocaprilat [PubChem Compound:443151]
Evidence (PubMed): 12540854, 6270633, 1848554, 2558510, 10536878, 1851160, 6269175, 3017438
Followed by: step 9, step 10
Leads on, in another pathway, to: AGT(25-32) binds to AGTR2 (in Peptide ligand-binding receptors); AGT(25-32) binds to AGTR1 (in Peptide ligand-binding receptors)

(7) Cathepsin G Hydrolyzes Angiotensin I to Yield Angiotensin II
Inputs: H2O + AGT(25-34)
Outputs: AGT(25-32)
Compartment: extracellular region
Catalyst: Cathepsin G [plasma membrane], serine-type endopeptidase activity (EC 3.4.21.-)
Where:
  Cathepsin G = any of LOC509956, F1MJG9
Evidence (PubMed): 6807977, 20889553, 9570564
Followed by: step 9, step 10

(8) Cathepsin Z (Cathepsin X) Hydrolyzes Angiotensin I to Yield Angiotensin II
Inputs: H2O + AGT(25-34)
Outputs: AGT(25-32)
Compartment: extracellular region
Catalyst: CTSZ [plasma membrane], cysteine-type peptidase activity (EC 3.4)
Evidence (PubMed): 19800993
Followed by: step 9, step 10

(9) ENPEP:zn2+ Hydrolyzes Angiotensin II to Yield Angiotensin III
Inputs: H2O + AGT(25-32)
Outputs: AGT(26-32)
Compartment: extracellular region
Catalyst: ENPEP:Zn2+ dimer [plasma membrane], metallopeptidase activity
Where:
  ENPEP:Zn2+ dimer = complex of 2 ENPEP:Zn2+
  ENPEP:Zn2+ = complex of Zn2+, ENPEP
Evidence (PubMed): 16790432

(10) ACE2(18-805):Zn2+ Hydrolyzes Angiotensin II to Yield Angiotensin-(1-7)
Inputs: H2O + AGT(25-32)
Outputs: AGT(25-31)
Compartment: extracellular region
Catalyst: ACE2(18-805):Zn2+ dimer [plasma membrane], metallocarboxypeptidase activity (EC 3.4.17.-)
Where:
  ACE2(18-805):Zn2+ dimer = complex of 2 ACE2(18-805):Zn2+
  ACE2(18-805):Zn2+ = complex of Zn2+, ACE2(18-805)
Evidence (PubMed): 11815627, 15283675

(11) ACE2(18-805):Zn2+ Hydrolyzes Angiotensin I to Yield Angiotensin-(1-9)
Inputs: H2O + AGT(25-34)
Outputs: AGT(25-33)
Compartment: extracellular region
Catalyst: ACE2(18-805):Zn2+ dimer [plasma membrane], metallocarboxypeptidase activity (EC 3.4.17.-)
Evidence (PubMed): 10969042, 10924499, 11815627, 15283675
Followed by: step 13, step 12

(12) Neprilysin hydrolyzes Angiotensin-(1-9) to Angiotensin-(1-7)
Inputs: H2O + AGT(25-33)
Outputs: AGT(25-31)
Compartment: extracellular region
Catalyst: MME:Zn2+ [plasma membrane], metallopeptidase activity
Where:
  MME:Zn2+ = complex of MME, Zn2+
Evidence (PubMed): 15283675, 17704566, 14747736

(13) ACE:Zn2+ hydrolyzes AGT(25-33) (Angiotensin-(1-9)) to AGT(25-31) (Angiotensin-(1-7))
Inputs: H2O + AGT(25-33)
Outputs: AGT(25-31)
Compartment: extracellular region
Catalyst: ACE(30-1306):Zn2+ [plasma membrane], metallodipeptidase activity
Evidence (PubMed): 15283675

(14) Neprilysin hydrolyzes Angiotensin-(1-10) to Angiotensin-(1-7)
Inputs: H2O + AGT(25-34)
Outputs: AGT(25-31)
Compartment: extracellular region
Catalyst: MME:Zn2+ [plasma membrane], metallopeptidase activity
Evidence (PubMed): 15283675, 17704566, 14747736

(15) Mast Cell Carboxypeptidase Hydrolyzes Angiotensin I to Yield Angiotensin-(1-9)
Inputs: H2O + AGT(25-34)
Outputs: AGT(25-33)
Compartment: extracellular region
Catalyst: CPB1,2,3:Zn2+, metallocarboxypeptidase activity (EC 3.4.17.-)
Where:
  CPB1,2,3:Zn2+ = complex of Zn2+, Carboxypeptidase B
  Carboxypeptidase B = any of CPA3, CPB1, CPB2
Evidence (PubMed): 2443571, 2708524

(16) CES1 trimer hydrolyses ACEI pro-drugs to ACEIs
Inputs: ACEI pro-drugs + H2O
Outputs: H+ + Alcohol + hydrolysed ACEIs
Compartment: endoplasmic reticulum lumen
Catalyst: CES1 trimer, carboxylesterase activity (EC 3.1.1.1)
Where:
  ACEI pro-drugs = any of benazepril, cilazapril, enalapril, fosinopril, imidapril, perindopril, quinapril, ramipril, spirapril, trandolapril, zofenopril, moexipril, temocapril
  benazepril = benazepril [Guide to Pharmacology:6374]
  cilazapril = cilazapril [Guide to Pharmacology:6459]
  enalapril = enalapril [Guide to Pharmacology:6322]
  fosinopril = fosinopril [Guide to Pharmacology:6456]
  imidapril = imidapril [Guide to Pharmacology:6377]
  perindopril = perindopril [Guide to Pharmacology:6367]
  quinapril = quinapril [Guide to Pharmacology:6350]
  ramipril = ramipril [Guide to Pharmacology:6339]
  spirapril = spirapril [Guide to Pharmacology:6575]
  trandolapril = trandolapril [Guide to Pharmacology:6453]
  zofenopril = zofenopril [Guide to Pharmacology:6462]
  moexipril = moexipril [Guide to Pharmacology:6571]
  temocapril = Temocapril [PubChem Compound:443874]
  hydrolysed ACEIs = any of benazeprilat, cilazaprilat, enalaprilat, fosinoprilat, imidaprilat, perindoprilat, quinaprilat, ramiprilat, spiraprilat, trandolaprilat, zofenoprilat, moexiprilat, temocaprilat
  enalaprilat = enalaprilat [Guide to Pharmacology:6332]
  CES1 trimer = complex of 3 CES1 (LOC508916)
Evidence (PubMed): 24141856, 26076923, 9169443, 7980644

(17) ACEIs bind ACE
Inputs: ACE(30-1232) + ACEIs
Outputs: ACEIs:ACE(30-1232)
Compartment: extracellular region
Evidence (PubMed): 2839326, 2527528, 383475, 6099737, 24935917, 6199136, 7774515, 6303766, 6328983, 6097266, 2442550, 1322206, 9112065, 8480624, 17547476, 1712710, 6301835, 2539762, 10499560, 17482898, 12953850, 2550647, 15003987, 2483429, 9211084, 12724335, 2853660, 1720384, 6323221, 17355163, 1414922, 1372856, 2068835, 3243821, 18046976, 1691402, 19337528, 2422495, 1893642, 1712267, 7527326, 2994984, 17506591, 21377823, 9269955, 17094051

Genes (16): ACE, ACE2, AGT, ATP6AP2, CMA1B, CPA3, CPB1, CPB2, CTSD, CTSZ, ENPEP, F1MJG9, LOC508916, LOC509956, MME, REN